1-deoxy-D-xylulose 5-phosphate biosynthesis in Novosphingobium malaysiense

Class: Metabolic intermediate biosynthesis. Proteins placed by automatic annotation (unreviewed entries).

Sub-pathway: 1-deoxy-D-xylulose 5-phosphate from D-glyceraldehyde 3-phosphate and pyruvate
Step 1 of 1: 1-deoxy-D-xylulose-5-phosphate synthase (EC 2.2.1.7). Genes: dxs (LK12_05505, A0A0B1ZT13)
  D-glyceraldehyde 3-phosphate + pyruvate + H(+) = 1-deoxy-D-xylulose 5-phosphate + CO2 [RHEA:12605]
